M Phase

Organism: Gallus gallus
Source: Reactome R-GGA-68886; GO: mitotic M phase (GO:0000087)

Inferred computationally, by protein orthology, from the curated human pathway; names of forms and residue numbers follow that pathway's proteins.

Parent pathway: Cell Cycle, Mitotic
Contains the pathways:
- Mitotic Prophase (followed by: Mitotic Prometaphase)
- Mitotic Prometaphase (followed by: Mitotic Metaphase and Anaphase)
- Mitotic Metaphase and Anaphase (followed by: cell division)
- cell division

Participating genes (sub-pathways included) (270): A0A8V0YLZ9, AAAS, ACTR1A, ADRM1, AHCTF1, AKAP9, ALMS1, ANAPC1, ANAPC10, ANAPC16, ANAPC2, ANAPC4, ANAPC5, ANAPC7, ANKLE2, ARPP19, BIRC5, BLZF1, BUB1, BUB1B, BUB3, CCNB2, CCP110, CDC16, CDC23, CDC26, CDC27, CDK1, CDK5RAP2, CENPC, CENPE, CENPF, CENPH, CENPI, CENPJ, CENPK, CENPL, CENPM, CENPN, CENPO, CENPP, CENPQ, CENPS, CENPT, CENPU, CEP131, CEP135, CEP152, CEP164, CEP192, CEP250, CEP290, CEP41, CEP43, CEP57, CEP63, CEP70, CEP76, CEP78, CETN2, CHMP2A, CHMP2B, CHMP3, CHMP4B, CHMP4C, CHMP6, CHMP7, CKAP5, CLASP1, CLASP2, CLIP1, CSNK1D, CSNK1E, DCTN1, DCTN2, DCTN3, DSN1, DYL2, DYNC1H1, DYNC1I1, DYNC1I2, DYNC1LI1, DYNC1LI2, DYNLL2, EML4, ENSA, ERCC6L, ESPL1, FBXO5, FIRRM, FOPNL, GOLGA2, GORASP1, GORASP2, H2A-IX, H2AC32, H2AX, H2B-I, H2B-V, H2B-VII, H2B-VIII, H2BK1, H4-I, HAUS1, HAUS2, HAUS3, HAUS6, HAUS8, HDAC8, HIST1H2B5L, HSP90AA1, INCENPL, IST1, ITGB3BP, KIF18A, KIF20A, KIF23, KIF2A, KIF2C, KNL1, KNTC1, KPNB1, LBR, LOC121107214, LOC420480, LOC424111, LOC776067, LPIN1, LPIN2, MAD1L1, MAD2L1, MAPK3, MASTL, MAU2, MIS12, MZT1, MZT2B, NCAPD2, NCAPD3, NCAPG, NCAPG2, NCAPH, NCAPH2, NDC1, NDC80, NDE1, NDEL1, NEDD1, NEK2, NEK6, NEK7, NEK9, NIPBL, NME7, NUDC, NUF2, NUMA1, NUP107, NUP133, NUP153, NUP155, NUP160, NUP188, NUP205, NUP210, NUP214, NUP35, NUP37, NUP42, NUP43, NUP50, NUP54, NUP62CL, NUP85, NUP88, NUP93, NUP98, Nsl1/DC31, ODF2, PAFAH1B1, PCM1, PCNT, PDS5A, PDS5B, PLK1, PLK4, POM121C, PPP1CC, PPP2CB, PPP2R5A, PPP2R5C, PPP2R5D, PPP2R5E, PRKAR2B, PRKCB, PSMA1, PSMA2, PSMA5, PSMA6, PSMA7, PSMB1, PSMB4, PSMC1, PSMC3, PSMC5, PSMC6, PSMD1, PSMD11, PSMD12, PSMD13, PSMD14, PSMD2, PSMD3, PSMD6, PSMD7, PSMD8, PTTG2, RAB2A, RAD21, RAE1, RAN, RANGAP1, RB1, RCC1, RCC2, RCJMB04_10d12, RCJMB04_2j13, RCJMB04_30l16, RCJMB04_6b22, RPS27, RPS27A, SDCCAG8, SEC13, SEH1L, SFI1, SGO1, SIRT2, SKA1, SKA2P1, SMC3, SMC4, SPAST, SPDL1, STAG1, STAG2, SUMO1, TPR, TUB4A, TUBA1A, TUBB4B, TUBG1, TUBGCP2, TUBGCP3, TUBGCP4, TUBGCP5, TUBGCP6, UBA52, UBE2D1, UBE2E1, UBE2I, VPS4A, VRK1, VRK2, WAPL, XPO1, YWHAE, YWHAG, ZW10, ZWILCH, cpsmb7